Polypeptide chain elongation in Amycolatopsis decaplanina DSM 44594

Class: Protein biosynthesis. Proteins placed by automatic annotation (unreviewed entries).

Other members. Genes: efp (H074_08560, M2XLP3)
